Organism: Cryptosporangium phraense. Proteins placed by automatic annotation (unreviewed entries).

Sub-pathway: CO(2) and NH(3) from urea (urease route)
Step 1 of 1: urease (EC 3.5.1.5). Genes: ureA (FL583_18105, A0A545AQF8), ureB (FL583_18110, A0A545AQV3), ureC (FL583_18115, A0A545ASA2)
  urea + 2 H2O + H(+) = hydrogencarbonate + 2 NH4(+) [RHEA:20557]

Pathway: urea degradation (nitrogen metabolism) in Cryptosporangium phraense.
